# A0A8I6ABF6
Organism: Rattus norvegicus (translated from human by orthology)
Identifier: A0A8I6ABF6

Regulation collected from pathway and interaction resources:
- A0A0G2JSI8 regulates transcription of A0A8I6ABF6 [ARACNe-GTEx, DoRothEA-reviews, DoRothEA confidence A; PMID 17721441]
- Binding partners, no direction known: Nup62 [HINT, HuRI, IntAct; PMID 25910212, 32296183]